# Alanine, aspartate and glutamate metabolism - Rhodococcus koreensis
KEGG pathway rko00250
Organism: Rhodococcus koreensis (Prokaryotes > Bacteria > Actinomycetota > Rhodococcus)
Projected from a reference pathway through KEGG orthologs, so not all of it need apply to this organism.
Class: Metabolism > Amino acid metabolism

## GABA (gamma-Aminobutyrate) shunt (module M00027, complete in this genome)
Step 1: L-Glutamate => 4-Aminobutanoate. L-Glutamate <=> 4-Aminobutanoate + CO2 (R00261, EC 4.1.1.15). Catalysed by glutamate decarboxylase: JWS14_32835.
Step 2: 4-Aminobutanoate <=> Succinate semialdehyde. 4-Aminobutanoate + 2-Oxoglutarate <=> Succinate semialdehyde + L-Glutamate (R01648, EC 2.6.1.19). Catalysed by 4-aminobutyrate aminotransferase: JWS14_24510; 4-aminobutyrate aminotransferase / (S)-3-amino-2-methylpropionate transaminase / 5-aminovalerate transaminase: gabT (JWS14_30670).
Step 3: Succinate semialdehyde => Succinate. Succinate semialdehyde + NAD+ + H2O <=> Succinate + NADH + H+ (R00713, EC 1.2.1.16). Catalysed by succinate-semialdehyde dehydrogenase / glutarate-semialdehyde dehydrogenase: JWS14_04320, JWS14_10195, JWS14_20960, JWS14_21595, JWS14_24505, JWS14_26600, JWS14_29350, JWS14_30535, JWS14_30660, JWS14_36230, JWS14_41515, JWS14_42480, JWS14_44835, JWS14_46245, JWS14_48120. Alternatively: Succinate semialdehyde + NADP+ + H2O <=> Succinate + NADPH + H+ (R00714, EC 1.2.1.16, 1.2.1.79). Catalysed by succinate-semialdehyde dehydrogenase / glutarate-semialdehyde dehydrogenase: JWS14_04320, JWS14_10195, JWS14_20960, JWS14_21595, JWS14_24505, JWS14_26600, JWS14_29350, JWS14_30535, JWS14_30660, JWS14_36230, JWS14_41515, JWS14_42480, JWS14_44835, JWS14_46245, JWS14_48120.

## Further reactions
* L-Glutamate <=> Ammonia + 2-Oxoglutarate. L-Glutamate + NAD+ + H2O <=> 2-Oxoglutarate + Ammonia + NADH + H+ (R00243, EC 1.4.1.2, 1.4.1.3). Catalysed by glutamate dehydrogenase (NAD(P)+): JWS14_03980, JWS14_29085, JWS14_42795; glutamate dehydrogenase: JWS14_07160, JWS14_24695, JWS14_25615.
* L-Glutamate <=> Ammonia + 2-Oxoglutarate. L-Glutamate + NADP+ + H2O <=> 2-Oxoglutarate + Ammonia + NADPH + H+ (R00248, EC 1.4.1.13, 1.4.1.3, 1.4.1.4). Catalysed by glutamate dehydrogenase (NAD(P)+): JWS14_03980, JWS14_29085, JWS14_42795; glutamate dehydrogenase (NADP+): gdhA (JWS14_07220), gdhA (JWS14_18425); glutamate synthase (NADPH) large chain: gltB (JWS14_05250), JWS14_09110, gltB (JWS14_20050); glutamate synthase (NADPH) small chain: JWS14_05245, JWS14_20055.
* L-Glutamine + 2-Oxoglutarate => L-Glutamate. 2 L-Glutamate + NADP+ <=> L-Glutamine + 2-Oxoglutarate + NADPH + H+ (R00114, EC 1.4.1.13). Catalysed by glutamate synthase (NADPH) large chain: gltB, JWS14_09110; glutamate synthase (NADPH) small chain: JWS14_05245, JWS14_20055.
* L-Glutamate => L-Glutamine. ATP + L-Glutamate + Ammonia <=> ADP + Orthophosphate + L-Glutamine (R00253, EC 6.3.1.2). Catalysed by glutamine synthetase: glnA (JWS14_06005), glnA (JWS14_06050), JWS14_08795, glnT (JWS14_14850), JWS14_20645, JWS14_20790, JWS14_29405, JWS14_29410, JWS14_38405, JWS14_45570.
* L-Glutamine => Ammonia + L-Glutamate. L-Glutamine + H2O <=> L-Glutamate + Ammonia (R00256, EC 3.5.1.2, 6.3.5.5). Catalysed by glutaminase: glsA (JWS14_16635), glsA (JWS14_29455), glsA (JWS14_36880); carbamoyl-phosphate synthase large subunit: carB (JWS14_37440); carbamoyl-phosphate synthase small subunit: carA (JWS14_37435); phosphoribosylformylglycinamidine synthase subunit PurQ / glutaminase: purQ (JWS14_26725).
* L-Glutamine => Carbamoyl phosphate. 2 ATP + L-Glutamine + HCO3- + H2O <=> 2 ADP + Orthophosphate + L-Glutamate + Carbamoyl phosphate (R00575, EC 6.3.5.5). Catalysed by carbamoyl-phosphate synthase large subunit: carB; carbamoyl-phosphate synthase small subunit: carA.
* L-Glutamine => D-Glucosamine 6-phosphate. L-Glutamine + D-Fructose 6-phosphate <=> L-Glutamate + D-Glucosamine 6-phosphate (R00768, EC 2.6.1.16). Catalysed by glutamine---fructose-6-phosphate transaminase (isomerizing): glmS (JWS14_33645).
* L-Glutamine => 5-Phosphoribosylamine. 5-Phosphoribosylamine + Diphosphate + L-Glutamate <=> L-Glutamine + 5-Phospho-alpha-D-ribose 1-diphosphate + H2O (R01072, EC 2.4.2.14). Catalysed by amidophosphoribosyltransferase: JWS14_26785.
* (S)-1-Pyrroline-5-carboxylate <=> L-Glutamate. (S)-1-Pyrroline-5-carboxylate + NAD+ + 2 H2O <=> L-Glutamate + NADH + H+ (R00707, EC 1.2.1.88). Catalysed by 1-pyrroline-5-carboxylate dehydrogenase: pruA (JWS14_24645), pruA (JWS14_25195), pruA (JWS14_32505).
* (S)-1-Pyrroline-5-carboxylate <=> L-Glutamate. (S)-1-Pyrroline-5-carboxylate + NADP+ + 2 H2O <=> L-Glutamate + NADPH + H+ (R00708, EC 1.2.1.88). Catalysed by 1-pyrroline-5-carboxylate dehydrogenase: pruA.
* L-Alanine <=> Pyruvate. L-Alanine + 2-Oxoglutarate <=> Pyruvate + L-Glutamate (R00258, EC 2.6.1.2). Catalysed by alanine-synthesizing transaminase: JWS14_29960.
* Pyruvate => L-Alanine. L-Alanine + NAD+ + H2O <=> Pyruvate + Ammonia + NADH + H+ (R00396, EC 1.4.1.1). Catalysed by alanine dehydrogenase: ald (JWS14_18680), ald (JWS14_24135).
* L-Aspartate <=> Oxaloacetate. L-Aspartate + 2-Oxoglutarate <=> Oxaloacetate + L-Glutamate (R00355, EC 2.6.1.1). Catalysed by aspartate aminotransferase: JWS14_16570.
* L-Aspartate => Oxaloacetate. L-Aspartate + H2O + Oxygen <=> Oxaloacetate + Ammonia + Hydrogen peroxide (R00357, EC 1.4.3.16). Catalysed by L-aspartate oxidase: JWS14_05385.
* L-Asparagine => L-Aspartate. L-Asparagine + H2O <=> L-Aspartate + Ammonia (R00485, EC 3.5.1.1). Catalysed by L-asparaginase: JWS14_24060.
* L-Aspartate => Fumarate. L-Aspartate <=> Fumarate + Ammonia (R00490, EC 4.3.1.1). Catalysed by aspartate ammonia-lyase: JWS14_15445, aspA (JWS14_19485), JWS14_24070, JWS14_24750.
* L-Aspartate <=> L-Asparagine. ATP + L-Aspartate + L-Glutamine + H2O <=> AMP + Diphosphate + L-Asparagine + L-Glutamate (R00578, EC 6.3.5.4). Catalysed by asparagine synthase (glutamine-hydrolysing): asnB (JWS14_05910), asnB (JWS14_27620).
* L-Aspartate => N6-(1,2-Dicarboxyethyl)-AMP. GTP + IMP + L-Aspartate <=> GDP + Orthophosphate + N6-(1,2-Dicarboxyethyl)-AMP (R01135, EC 6.3.4.4). Catalysed by adenylosuccinate synthase: JWS14_30400, JWS14_44950.
* N6-(1,2-Dicarboxyethyl)-AMP => Fumarate. N6-(1,2-Dicarboxyethyl)-AMP <=> Fumarate + AMP (R01083, EC 4.3.2.2). Catalysed by adenylosuccinate lyase: JWS14_26450.
* L-Aspartate => N-Carbamoyl-L-aspartate. Carbamoyl phosphate + L-Aspartate <=> Orthophosphate + N-Carbamoyl-L-aspartate (R01397, EC 2.1.3.2). Catalysed by aspartate carbamoyltransferase catalytic subunit: JWS14_37420.
* L-Aspartate => N-(L-Arginino)succinate. ATP + L-Citrulline + L-Aspartate <=> AMP + Diphosphate + N-(L-Arginino)succinate (R01954, EC 6.3.4.5). Catalysed by argininosuccinate synthase: JWS14_04960.
* N-(L-Arginino)succinate => Fumarate. N-(L-Arginino)succinate <=> Fumarate + L-Arginine (R01086, EC 4.3.2.1). Catalysed by argininosuccinate lyase: argH (JWS14_04955).

## Compounds on the reference map, across all species
Ammonia; Pyruvate; L-Glutamate; 2-Oxoglutarate; Oxaloacetate; L-Alanine; Succinate; L-Aspartate; L-Glutamine; Fumarate; L-Asparagine; Citrate; Carbamoyl phosphate; Succinate semialdehyde; 4-Aminobutanoate; D-Glucosamine 6-phosphate; D-Aspartate; N-Carbamoyl-L-aspartate; 2-Oxoglutaramate; N-Acetyl-L-aspartate; 2-Oxosuccinamate; 5-Phosphoribosylamine; N-(L-Arginino)succinate; N6-(1,2-Dicarboxyethyl)-AMP; (S)-1-Pyrroline-5-carboxylate; N-Acetylaspartylglutamate; beta-Citryl-L-glutamate; N-Acetylaspartylglutamylglutamate

## Modules complete in this genome
* GABA (gamma-Aminobutyrate) shunt (M00027)

## Related pathways
* Glycolysis / Gluconeogenesis; Citrate cycle (TCA cycle); Arginine biosynthesis; Purine metabolism; Pyrimidine metabolism; Glycine, serine and threonine metabolism; Monobactam biosynthesis; Lysine biosynthesis; Arginine and proline metabolism; Histidine metabolism; beta-Alanine metabolism; Cyanoamino acid metabolism; D-Amino acid metabolism; Glutathione metabolism; Amino sugar and nucleotide sugar metabolism; Pyruvate metabolism; Glyoxylate and dicarboxylate metabolism; Butanoate metabolism; C5-Branched dibasic acid metabolism; Nicotinate and nicotinamide metabolism; Pantothenate and CoA biosynthesis; Porphyrin metabolism; Nitrogen metabolism
